MapMan bin: Vesicle trafficking > autophagosome formation > expansion > ATG8-phosphatidylethanolamine conjugation system > ATG8-maturation peptidase *(ATG4)
Species: Solanum tuberosum
Database: MapMan bin assignment (Mercator4 v7, UniTato)
Identifier: 22.9.3.4.2
Parent bin: Vesicle trafficking > autophagosome formation > expansion > ATG8-phosphatidylethanolamine conjugation system

Genes assigned to this bin (1):
- Soltu.DM.01G001790
